Organism: Ananas comosus
Source: MapMan bin assignment (PLAZA 5.0)

Component PIG-K (1):
Aco000430

Component PIG-S (1):
Aco024206

Component PIG-T (1):
- Aco015822

Component PIG-U (2):
Aco012903 Aco028339

Component GAA1 (1):
LOC109720501

MapMan bin: Protein modification > lipidation > glycophosphatidylinositol (GPI) anchor addition > GPI transamidase complex
Identifier: 18.3.4.2
Parent bin: Protein modification > lipidation > glycophosphatidylinositol (GPI) anchor addition
Child terms with annotated genes: Protein modification > lipidation > glycophosphatidylinositol (GPI) anchor addition > GPI transamidase complex > component PIG-K (1); Protein modification > lipidation > glycophosphatidylinositol (GPI) anchor addition > GPI transamidase complex > component PIG-S (1); Protein modification > lipidation > glycophosphatidylinositol (GPI) anchor addition > GPI transamidase complex > component PIG-T (1); Protein modification > lipidation > glycophosphatidylinositol (GPI) anchor addition > GPI transamidase complex > component PIG-U (2); Protein modification > lipidation > glycophosphatidylinositol (GPI) anchor addition > GPI transamidase complex > component GAA1 (1)
